Organism: Mycobacterium heckeshornense. Proteins placed by automatic annotation (unreviewed entries).

Member: apolipoprotein N-acyltransferase (EC 2.3.1.269). Genes: lnt (MHEC_25040, A0A7R7GVH6), lnt (MHEC_21350, A0A7R7JFR3)
  N-terminal S-1,2-diacyl-sn-glyceryl-L-cysteinyl-[lipoprotein] + a glycerophospholipid = N-acyl-S-1,2-diacyl-sn-glyceryl-L-cysteinyl-[lipoprotein] + a 2-acyl-sn-glycero-3-phospholipid + H(+) [RHEA:48228]

Pathway: lipoprotein biosynthesis (N-acyl transfer) (protein modification) in Mycobacterium heckeshornense.
